Organism: Olea europaea
Source: MapMan bin assignment (PLAZA 5.0)

Genes assigned to this bin (1):
- Oeu016545.1

MapMan bin: Protein modification > phosphorylation > protein kinase (Haspin)
Identifier: 18.4.11
Parent bin: Protein modification > phosphorylation
